Organism: Acidilobus saccharovorans 345-15. Proteins placed by automatic annotation (unreviewed entries).

Sub-pathway: GMP from XMP (L-Gln route)
Step 1 of 1: GMP synthase (glutamine-hydrolyzing) (EC 6.3.5.2). Genes: guaA (ASAC_0859, D9Q1S7)
  XMP + L-glutamine + ATP + H2O = GMP + L-glutamate + AMP + diphosphate + 2 H(+) [RHEA:11680]

Pathway: GMP biosynthesis (purine metabolism) in Acidilobus saccharovorans 345-15.
